PUFA enrichment in oilseed in Brachypodium distachyon

Organism: Brachypodium distachyon. PlantSEED functional roles with their genes and reactions; genes were assigned by protein similarity to curated Arabidopsis enzymes.

Diacylglycerol cholinephosphotransferase (EC 2.7.8.2)
  genes: Bradi3g01810.1, Bradi1g46440.1
  CDPcholine + 1,2-Diacyl-sn-glycerol <=> CMP + H+ + Lecithin
Phosphatidylcholine:diacylglycerol cholinephosphotransferase (EC 2.7.8.-)
  genes: Bradi1g36430.1
  (nothing) <=> (nothing)

Class: Lipids

MetaCyc pathways covered: diacylglycerol biosynthesis (PUFA enrichment in oilseed)